# Protein biosynthesis > organelle machinery > translation initiation > initiation factor (IF-3)

Organism: Selaginella moellendorffii
Source: MapMan bin assignment (PLAZA 5.0)

Genes assigned to this bin (2):
- SMO171G0119
- SMO353G0310

Identifier: 17.7.3.4
Parent bin: Protein biosynthesis > organelle machinery > translation initiation
